# Os12g0222900
Organism: Oryza sativa Japonica Group

Ligands in cell-cell communication lists:
Os01g0801500: listed by PlantPhoneDB; from orthologs
Os01g0827700: listed by PlantPhoneDB; from orthologs
Os05g0495900: listed by PlantPhoneDB; from orthologs
Os09g0482200: listed by PlantPhoneDB; from orthologs
Q0JI31: listed by PlantPhoneDB; from orthologs
Q8S5X7: listed by PlantPhoneDB; from orthologs